Pathway: Protein processing in endoplasmic reticulum - Salinarchaeum sp. Harcht-Bsk1
KEGG pathway sali04141
Organism: Salinarchaeum sp. Harcht-Bsk1 (Prokaryotes > Archaea > Methanobacteriota > Salinarchaeum)
Derived from the reference map by orthology, which does not show that the pathway is active here.
Class: Genetic Information Processing > Folding, sorting and degradation

Genes:
  secE (L593_03135): preprotein translocase subunit SecE [K07342]
  L593_05105: ATPase AAA [K13525]
  L593_08750: ATPase AAA [K13525]
  L593_02135: molecular chaperone (small heat shock protein) [K13993]
  L593_03435: heat shock protein 20 [K13993]
  L593_04150: molecular chaperone [K13993]
  L593_05170: heat shock protease protein [K13993]
  L593_07770: heat shock protein Hsp20 [K13993]
  L593_08700: hsp20-type chaperone [K13993]
  L593_09170: hsp20-type molecular chaperone [K13993]
  L593_05005: translation initiation factor IF-2 subunit alpha [K03237]
